Thiamine diphosphate biosynthesis in Lachancea thermotolerans CBS 6340

Class: Cofactor biosynthesis. Proteins placed by automatic annotation (unreviewed entries).

Sub-pathway: thiamine diphosphate from thiamine
Step 1 of 1: thiamine diphosphokinase (EC 2.7.6.2). Genes: KLTH0G02508g (C5DLP9)
  thiamine + ATP = thiamine diphosphate + AMP + H(+) [RHEA:11576]

Sub-pathway: thiamine phosphate from 4-amino-2-methyl-5-diphosphomethylpyrimidine and 4-methyl-5-(2-phosphoethyl)-thiazole
Step 1 of 1: thiamine phosphate synthase (EC 2.5.1.3); hydroxyethylthiazole kinase (EC 2.7.1.50). Genes: KLTH0H03784g (C5E2C3)
  4-methyl-5-(2-phosphooxyethyl)-thiazole + 4-amino-2-methyl-5-(diphosphooxymethyl)pyrimidine + H(+) = thiamine phosphate + diphosphate [RHEA:22328]
  2-[(2R,5Z)-2-carboxy-4-methylthiazol-5(2H)-ylidene]ethyl phosphate + 4-amino-2-methyl-5-(diphosphooxymethyl)pyrimidine + 2 H(+) = thiamine phosphate + CO2 + diphosphate [RHEA:47844]
  2-(2-carboxy-4-methylthiazol-5-yl)ethyl phosphate + 4-amino-2-methyl-5-(diphosphooxymethyl)pyrimidine + 2 H(+) = thiamine phosphate + CO2 + diphosphate [RHEA:47848]
  5-(2-hydroxyethyl)-4-methylthiazole + ATP = 4-methyl-5-(2-phosphooxyethyl)-thiazole + ADP + H(+) [RHEA:24212]

Not placed at a step:
Member. Genes: KLTH0B02574g (C5DCF2)
  N(6)-(pyridoxal phosphate)-L-lysyl-[4-amino-5-hydroxymethyl-2-methylpyrimidine phosphate synthase] + L-histidyl-[4-amino-5-hydroxymethyl-2-methylpyrimidine phosphate synthase] + 2 Fe(3+) + 4 H2O = L-lysyl-[4-amino-5-hydroxymethyl-2-methylpyrimidine phosphate synthase] + (2S)-2-amino-5-hydroxy-4-oxopentanoyl-[4-amino-5-hydroxymethyl-2-methylpyrimidine phosphate synthase] + 4-amino-2-methyl-5-(phosphooxymethyl)pyrimidine + 3-oxopropanoate + 2 Fe(2+) + 2 H(+) [RHEA:65756]
